Protein homeostasis > protein quality control > ER Quality Control (ERQC) machinery > calnexin/calreticulin chaperone system > alpha-1,2 exomannosidase (MNL)
Musa acuminata, MapMan bin assignment (PLAZA 5.0)

Identifier: 19.1.1.1.4
Parent bin: Protein homeostasis > protein quality control > ER Quality Control (ERQC) machinery > calnexin/calreticulin chaperone system

Genes assigned to this bin (2):
- Ma10_g03130
- Ma04_g27650
